Histidine metabolism in Marvinbryantia foexigens I 52 DSM 14469
Subsystem of AGORA2 Marvinbryantia foexigens I 52 DSM 14469, a genome-scale metabolic model of Marvinbryantia foexigens I 52 DSM 14469, version 2.01. It holds 12 reactions and 10 genes.
Reactions are grouped by the subsystem they have in other AGORA2 strains.

1. ATP phosphoribosyltransferase (ATPPRT), EC 2.4.2.17
   ATP + 5-Phospho-alpha-D-ribose 1-diphosphate -> Diphosphate + 1-(5-Phosphoribosyl)-ATP  (cytoplasm)
   Genes: 478749.5.4030_2.peg

2. phosphoribosyl-ATP pyrophosphatase (PRATPP), EC 3.6.1.31
   Water + 1-(5-Phosphoribosyl)-ATP -> proton + Diphosphate + 1-(5-Phosphoribosyl)-AMP  (cytoplasm)
   Genes: 478749.5.4025_5_4.peg

3. phosphoribosyl-AMP cyclohydrolase (PRAMPC), EC 3.5.4.19
   Water + 1-(5-Phosphoribosyl)-AMP -> 1-(5-Phosphoribosyl)-5-[(5-phosphoribosylamino)methylideneamino]imidazole-4-carboxamide  (cytoplasm)
   Genes: 478749.5.4025_5_4.peg

4. 1-(5-phosphoribosyl)-5-[(5-phosphoribosylamino)methylideneamino)imidazole-4-carboxamide isomerase (PRMICI), EC 5.3.1.16
   1-(5-Phosphoribosyl)-5-[(5-phosphoribosylamino)methylideneamino]imidazole-4-carboxamide <-> 5-[(5-phospho-1-deoxyribulos-1-ylamino)methylideneamino]-1-(5-phosphoribosyl)imidazole-4-carboxamide  (cytoplasm)
   Genes: 478749.5.3161_6.peg

5. Imidazole-glycerol-3-phosphate synthase (IG3PS), EC 2.4.2.-
   L-glutamine + 5-[(5-phospho-1-deoxyribulos-1-ylamino)methylideneamino]-1-(5-phosphoribosyl)imidazole-4-carboxamide -> 5-Amino-1-(5-Phospho-D-ribosyl)imidazole-4-carboxamide + D-erythro-1-(Imidazol-4-yl)glycerol 3-phosphate + L-glutamate + proton  (cytoplasm)
   Genes: 478749.5.491_7.peg

6. imidazoleglycerol-phosphate dehydratase (IGPDH), EC 4.2.1.19
   D-erythro-1-(Imidazol-4-yl)glycerol 3-phosphate -> Water + 3-(Imidazol-4-yl)-2-oxopropyl phosphate  (cytoplasm)
   Genes: 478749.5.4026_8.peg

7. Histidinol-phosphate aminotransferase (EC 2.6.1.9) (HSTPTr)
   2-Oxoglutarate + L-Histidinol phosphate <-> L-glutamate + 3-(Imidazol-4-yl)-2-oxopropyl phosphate  (cytoplasm)
   Genes: 478749.5.4180_9.peg

8. histidinol-phosphatase (HISTP), EC 3.1.3.15
   Water + L-Histidinol phosphate -> L-Histidinol + hydrogenphosphate  (cytoplasm)
   Genes: 478749.5.3317_11.peg

9. histidinol dehydrogenase (HISTD), EC 1.1.1.23
   Water + L-Histidinol + 2 Nicotinamide adenine dinucleotide -> 3 proton + L-histidine + 2 Nicotinamide adenine dinucleotide - reduced  (cytoplasm)
   Genes: 478749.5.4028_15.peg

10. L-histidinol:NAD+ oxidoreductase (HISTDOX)
   L-Histidinol + Nicotinamide adenine dinucleotide <-> proton + L-Histidinal + Nicotinamide adenine dinucleotide - reduced  (cytoplasm)
   Genes: 478749.5.peg.4028

11. L-histidinal:NAD+ oxidoreductase (HISTLOX)
   Water + L-Histidinal + Nicotinamide adenine dinucleotide -> 2 proton + L-histidine + Nicotinamide adenine dinucleotide - reduced  (cytoplasm)
   Genes: 478749.5.peg.4028

12. Imidazole Acetaldeyde Dehydrogenase (IMACTD), EC 1.2.1.3
   Water + imidazole-4-acetaldehyde + Nicotinamide adenine dinucleotide -> 2 proton + imidazol-4-ylacetate + Nicotinamide adenine dinucleotide - reduced  (cytoplasm)
   Genes: 478749.5.peg.1239